# RNA processing > messenger ribonucleoparticle (mRNP) export > TREX-2 mRNP trafficking complex > scaffold component GANP/SAC3

Organism: Zoysia japonica ssp. nagirizaki
Source: MapMan bin assignment (PLAZA 5.0)

Genes assigned to this bin (2):
- Zjn_sc00012.1.g06530.1.sm.mkhc
- Zjn_sc00025.1.g04360.1.am.mkhc

Identifier: 16.10.2.1
Parent bin: RNA processing > messenger ribonucleoparticle (mRNP) export > TREX-2 mRNP trafficking complex
